# Steroid degradation - Photobacterium piscicola
KEGG pathway ppil00984
Organism: Photobacterium piscicola (Prokaryotes > Bacteria > other Gammaproteobacteria > Photobacterium)
Derived from the reference map by orthology, which does not show that the pathway is active here.
Only part of this genome's gene assignments is listed here.
Class: Metabolism > Xenobiotics biodegradation and metabolism

Reactions:
- 3-[(3aS,4S,5R,7aS)-5-Hydroxy-7a-methyl-1-oxooctahydro-1H-inden-4-yl]-3-oxopropanoyl-CoA => Acetyl-CoA + (3aS,4S,5R,7aS)-5-Hydroxy-7a-methyl-1-oxooctahydro-1H-indene-4-carboxyl-CoA. 3-[(3aS,4S,5R,7aS)-5-Hydroxy-7a-methyl-1-oxooctahydro-1H-inden-4-yl]-3-oxopropanoyl-CoA + CoA <=> (3aS,4S,5R,7aS)-5-Hydroxy-7a-methyl-1-oxooctahydro-1H-indene-4-carboxyl-CoA + Acetyl-CoA (R13479, EC 2.3.1.16). Catalysed by acetyl-CoA acyltransferase: fadA (ACJZU6_01790), fadI (ACJZU6_12005).
- 9-Carboxy-6-methyl-3,7-dioxononanoyl-CoA => Acetyl-CoA + 7-Carboxy-4-methyl-5-oxoheptanoyl-CoA. 9-Carboxy-6-methyl-3,7-dioxononanoyl-CoA + CoA <=> 7-Carboxy-4-methyl-5-oxoheptanoyl-CoA + Acetyl-CoA (R13483, EC 2.3.1.16). Catalysed by acetyl-CoA acyltransferase: fadA, fadI.
- 3,24-Dioxocholest-4-en-26-oyl-CoA => Propanoyl-CoA + 3-Oxochol-4-en-24-oyl-CoA. 3,24-Dioxocholest-4-en-26-oyl-CoA + CoA <=> 3-Oxochol-4-en-24-oyl-CoA + Propanoyl-CoA (R13467, EC 2.3.1.16). Catalysed by acetyl-CoA acyltransferase: fadA, fadI.
- 3,22-Dioxochol-4-en-24-oyl-CoA => Acetyl-CoA + 3-Oxopregnene-20-carboxyl-CoA. 3,22-Dioxochol-4-en-24-oyl-CoA + CoA <=> 3-Oxopregnene-20-carboxyl-CoA + Acetyl-CoA (R13471, EC 2.3.1.16). Catalysed by acetyl-CoA acyltransferase: fadA, fadI.
